Organism: Glycine max
Source: MapMan bin assignment (PLAZA 5.0)

Genes assigned to this bin (2):
- LOC100784909 (COP9 signalosome complex subunit 5a)
- LOC100817371 (COP9 signalosome complex subunit 5a)

MapMan bin: Protein homeostasis > ubiquitin-proteasome system > ubiquitin-fold protein deconjugation > RUB deconjugation > COP9 signalosome complex > component CSN5
Identifier: 19.2.3.3.1.5
Parent bin: Protein homeostasis > ubiquitin-proteasome system > ubiquitin-fold protein deconjugation > RUB deconjugation > COP9 signalosome complex
